Gene set: MIRBASE_MIR8650
Species: Gossypium raimondii
Database: PlantGSEA
Description: Predicted targets of miR8650

Genes (28):
- Gorai.010G243200
- Gorai.012G008200
- Gorai.010G023900
- Gorai.004G215000
- Gorai.013G195500
- Gorai.005G240300
- Gorai.008G010800
- Gorai.007G071500
- Gorai.006G102900
- Gorai.002G115900
- Gorai.009G187600
- Gorai.006G255500
- Gorai.001G172400
- Gorai.012G175300
- Gorai.007G222800
- Gorai.004G002100
- Gorai.006G266200
- Gorai.005G022300
- Gorai.005G138800
- Gorai.004G275100
- Gorai.006G028500
- Gorai.005G236800
- Gorai.001G154100
- Gorai.013G261900
- Gorai.006G253400
- Gorai.007G371800
- Gorai.002G134500
- Gorai.001G001900
